# Chromatin organisation > DNA methylation > ROS1-mediated DNA demethylation > ROS1-recruitment complex > component IDM2/IDM3

Organism: Medicago truncatula
Source: MapMan bin assignment (PLAZA 5.0)

Genes assigned to this bin (3):
- Medtr1g082670
- Medtr2g007290
- Medtr2g081050

Identifier: 12.5.3.2.3
Parent bin: Chromatin organisation > DNA methylation > ROS1-mediated DNA demethylation > ROS1-recruitment complex
